ALOXE3
Organism: Homo sapiens
Evidence: text mining, prediction, high-throughput screens or automatic expansion of pathway diagrams; not curated as such by hand
Identifier: Q9BYJ1
Protein name: Hydroperoxide isomerase ALOXE3

Text-mined or predicted regulation:
- PPARG (Peroxisome proliferator-activated receptor gamma) induces transcription of ALOXE3 [GEREDB; PMID 20530198]
- Transcription factors without a cited paper, each regulates transcription of ALOXE3: ARID3A, DEAF1, IRF2, MYBL2, TFDP1, ZEB1, ZNF217, ZNF274 [ReMap, DoRothEA confidence D]; BDP1, EP300, GTF2B, HSF1, NR3C1, POLR3A, TBP [ENCODE-proximal]; CTCF [ENCODE-proximal, PAZAR, DoRothEA confidence D]; CUX1 [HOCOMOCO, ReMap, DoRothEA confidence C]; E2F1, E2F4, EGR1, ESR1, FOS, GATA2, GATA3, HNF4A, STAT1 [PAZAR, DoRothEA confidence D]; SREBF2 [JASPAR, ReMap, DoRothEA confidence C]

Intercellular roles and location: intracellular, receptor